A KEGG organism pathway
Organism: Streptomyces luteireticuli (Prokaryotes > Bacteria > Actinomycetota > Streptomyces)
The steps and any description are KEGG's general ones. This genome's genes are matched to them by orthology.

Reactions
- Daidzin => Daidzein. Daidzin + H2O <=> Daidzein + beta-D-Glucose (R13051, EC 3.2.1.21). Catalysed by beta-glucosidase: AB8735_09155, AB8735_34570; beta-glucosidase: AB8735_15060.
- Genistin => Genistein. Genistin + H2O <=> Genistein + beta-D-Glucose (R13052, EC 3.2.1.21). Catalysed by beta-glucosidase: AB8735_09155, AB8735_34570; beta-glucosidase: AB8735_15060.
- Isoquercitrin => Quercetin. Isoquercitrin + H2O <=> Quercetin + beta-D-Glucose (R13065, EC 3.2.1.21). Catalysed by beta-glucosidase: AB8735_09155, AB8735_34570; beta-glucosidase: AB8735_15060.
- Naringenin 7-O-beta-D-glucoside => Naringenin. Naringenin 7-O-beta-D-glucoside + H2O <=> Naringenin + beta-D-Glucose (R13081, EC 3.2.1.21). Catalysed by beta-glucosidase: AB8735_09155, AB8735_34570; beta-glucosidase: AB8735_15060.

This pathway is Degradation of flavonoids - Streptomyces luteireticuli.
KEGG pathway slua00946
Class: Metabolism > Biosynthesis of other secondary metabolites

Flavonoids are polyphenolic compounds with the C6-C3-C6 skeleton structure. Natural flavonoids, including their O-glycoside and C-glycoside forms, are synthesized as plant secondary metabolites and thus ubiquitously found in foods of plant origin. Because of the potential health benefits of dietary flavonoids, there has been much interest in characterizing the involvement of gut microbiome and identifying key metabolites and their interactions. For example, equol metabolized from soy products is known to have estrogenic activity.
